Organism: Cannabis sativa
Source: PlantRegMap (part 3 of 4)
Method: promoter scan with the factor's binding motif, no further support

Genes with the motif in their promoter, continued:
PK10901.1_4, PK13629.5, PK26535.1_2, PK01876.1, PK14001.1_4, PK05297.2_2, PK14514.1, PK27256.1_4, PK28116.1, PK20931.1_2, PK19145.2_14, PK14450.1, PK13502.1, PK18074.1, PK13913.1_2, PK04016.2, PK04020.1, PK09035.1_3, PK04964.1, PK11018.1_9, PK10769.1_3, PK23904.1, PK04205.1, PK07943.1_2, PK28604.1,
PK11707.1_2, PK11400.1_2, PK06341.1, PK13607.2_2, PK10900.4, PK24351.1_2, PK11871.1_2, PK23239.1_2, PK27407.1_2, PK09929.1_2, PK19823.1_3, PK17577.1, PK01680.1, PK27579.1, PK06378.1, PK07613.1, PK11724.1_3, PK11698.1_2, PK16655.1, PK03016.1, PK02472.2, PK26413.1, PK02315.1_4, PK25274.1, PK10900.1,
PK10073.7_2, PK02789.5, PK03372.3, PK02199.2, PK03955.1, PK28275.1_2, PK01230.1_2, PK05070.1, PK15561.1_4, PK25914.1_3, PK07794.1, PK13346.1_3, PK21648.1, PK07066.2_3, PK16199.1_2, PK17472.1_2, PK22121.1_3, PK01546.1, PK11238.2, PK00743.1, PK18312.1, PK23300.1_2, PK03620.1, PK18549.1_48, PK03851.4,
PK10508.1_2, PK12462.3, PK14266.2, PK13794.2, PK28805.1_2, PK11951.1_4, PK04934.2, PK15106.1, PK23744.1, PK16060.1_2, PK28015.1_3, PK23179.1, PK19701.1, PK04122.1, PK13263.1_3, PK10122.2_2, PK01807.3_3, PK17982.1_3, PK27752.2, PK16007.3_4, PK00244.1_2, PK14384.1_3, PK10018.1, PK02871.1, PK01480.1_3,
PK02816.1_3, PK13035.3, PK02558.2_2, PK01089.1_2, PK15648.1_2, PK12435.2_3, PK17846.1_4, PK22731.1, PK18604.1, PK04380.1_4, PK05232.1_2, PK17889.1_3, PK11131.1, PK29126.1, PK11230.1_3, PK01615.5, PK18670.1, PK29040.1, PK29413.1, PK14044.1, PK11493.2_2, PK01554.1_5, PK00690.1_3, PK03983.1, PK11073.1_2,
PK25340.1_2, PK15622.1, PK29184.1, PK16735.2_2, PK19148.1, PK28917.1, PK03717.1, PK25143.1, PK08552.2, PK25038.1_2, PK17258.1, PK25902.1, PK05677.2, PK06610.1_2, PK05924.3, PK19080.1, PK07735.2, PK26948.1_2, PK10062.1, PK16985.2_2, PK20180.1, PK02278.1_5, PK03565.3, PK03358.1_3, PK18672.2_3,
PK00003.1, PK05176.1, PK14266.1_2, PK24263.2_2, PK01120.1_2, PK27492.1, PK28371.1, PK02224.1_3, PK20252.1, PK29158.1_3, PK00636.1_3, PK20804.2, PK13567.1, PK19213.1_2, PK14117.1_3, PK10295.1, PK04039.3_2, PK11216.2_2, PK08568.1, PK28441.1_2, PK03041.1_2, PK02364.2_2, PK27884.1, PK14282.2_3, PK29455.1_3,
PK16152.1, PK00610.3_2, PK15142.1, PK01730.1_2, PK21431.1_6, PK14534.3_2, PK12755.1_4, PK28988.1, PK00305.1_4, PK10073.39, PK10214.1_3, PK21506.1_2, PK12212.1_2, PK29511.1, PK02681.2, PK24686.1, PK12044.1, PK27157.1_3, PK10122.5, PK00374.1_3, PK04318.1_2, PK29364.1_2, PK15351.1, PK14266.2_2, PK16804.1,
PK16199.1_3, PK28164.1_2, PK14534.4, PK02630.4, PK11202.1, PK17503.1_2, PK07811.1_3, PK24758.1, PK01237.7, PK04649.1, PK06647.1, PK17850.1, PK04088.1_3, PK14043.1_2, PK20422.1_2, PK05103.3, PK01023.6, PK02996.1_2, PK16299.1_25, PK25274.1_2, PK11691.1_4, PK10849.1_3, PK07213.2, PK15833.1, PK25596.1,
PK12740.1_3, PK04810.1_3, PK06246.1_5, PK09383.1_3, PK26923.1, PK11631.2_2, PK25871.1, PK25045.1, PK24738.1, PK21300.1_2, PK23181.1, PK20903.1_2, PK13501.1, PK13296.2, PK16043.1, PK20399.1_3, PK05245.1, PK02113.2, PK25131.1, PK26896.1, PK21365.2, PK12717.1_4, PK03809.1, PK25832.1_3, PK02001.1_2,
PK05785.1_2, PK14506.1_7, PK18138.1_3, PK04653.1, PK14753.1_3, PK03473.3_2, PK11571.1_3, PK09323.2, PK27139.1_10, PK10326.1, PK05894.1, PK22439.1, PK26569.1, PK02169.1, PK20680.1, PK20323.1_2, PK12035.3, PK11805.1_3, PK24592.1_2, PK28692.1_2, PK16004.1, PK27655.1, PK01138.1_2, PK16690.1, PK05153.1,
PK08039.1_3, PK23677.1, PK03492.2_2, PK28675.1_3, PK22308.1_4, PK23668.1, PK18310.1_3, PK25178.1_7, PK27556.1, PK03860.1_2, PK01492.1_2, PK14245.3, PK05489.1, PK10935.1_3, PK25542.1_2, PK09419.1_2, PK18595.1_3, PK20985.1_2, PK16211.1, PK18198.2_3, PK22912.1, PK19905.1_2, PK05413.2, PK09040.3, PK23175.1,
PK10545.1_2, PK12041.1, PK21694.1_2, PK26891.1, PK08641.1_2, PK09744.1_2, PK04568.1_6, PK12258.1_2, PK12772.4, PK06170.2_4, PK08801.1_4, PK19145.1_18, PK28364.1_2, PK21315.1, PK05247.1_12, PK17369.1_47, PK18194.2, PK10819.1_2, PK12195.1_2, PK06159.1, PK23386.1_2, PK08153.3, PK10571.1, PK27875.1, PK25810.1_4,
PK16805.2, PK19314.1, PK12435.4_2, PK20486.1, PK00674.1, PK22615.1, PK04960.1_2, PK24979.1_4, PK13483.1_2, PK00120.2, PK07299.1, PK29351.1, PK18873.1_2, PK18635.1, PK07329.1_2, PK18852.1_3, PK07216.2_2, PK17341.1, PK23480.1_2, PK02822.2, PK03555.1_2, PK04562.1, PK19553.1_9, PK24865.1_3, PK17335.1,
PK01595.1, PK19627.1, PK07948.1_2, PK20271.1_3, PK20071.1_2, PK05476.1_2, PK12993.1, PK01924.1_2, PK03921.1, PK18532.1, PK06068.1_2, PK17059.1, PK08864.1_2, PK21636.1_3, PK24362.1, PK03474.1_6, PK12642.1_2, PK04887.1, PK07058.1, PK15474.1_2, PK09920.4_3, PK04497.1_2, PK11430.1, PK22457.1_3, PK02250.1_3,
PK27197.1, PK00312.1_3, PK03376.1_2, PK02970.1_3, PK01023.4_12, PK11626.1, PK16690.1_2, PK03107.2_2, PK12255.1_2, PK00173.16, PK00833.4, PK09724.1_2, PK01165.2_2, PK03125.1, PK20628.1, PK25289.1_3, PK05512.1_2, PK15886.1, PK14116.1, PK02667.3_2, PK16306.3, PK12112.5_2, PK26607.1_2, PK14049.1_2, PK00861.2,
PK25775.1, PK01348.1_2, PK17889.1_4, PK15873.1, PK02677.2_88, PK22540.2, PK17225.1, PK03447.1_3, PK04314.2_4, PK24968.1_2, PK23829.1, PK12318.1, PK08107.3, PK10335.2_2, PK11938.1_2, PK14538.1_3, PK10232.1_2, PK15716.1_2, PK10927.1, PK03525.1_2, PK28364.1, PK19770.1, PK01038.2_2, PK10900.3, PK08115.1,
PK09722.1, PK13509.1_2, PK21365.1_4, PK10918.1, PK22884.1_4, PK23250.1, PK18672.1_2, PK05117.1_2, PK03364.1_2, PK01437.1_2, PK27149.1, PK05470.2, PK22303.1, PK18543.1, PK21126.1_3, PK21429.1, PK03378.1, PK23119.1, PK10396.1, PK26334.1_3, PK25363.1_5, PK25045.1_2, PK05926.1, PK26005.1_3, PK05246.1,
PK24888.1_4, PK09303.1_3, PK13508.1_9, PK08177.1, PK17763.1, PK10028.1, PK15270.1_3, PK11018.1_61, PK13753.1_2, PK13531.1_3, PK25163.1_4, PK16496.1_2, PK23862.1, PK27874.1, PK24853.1, PK02215.1_2, PK10073.5_2, PK24157.2_2, PK07605.1, PK00594.1, PK26673.1_3, PK00135.1, PK12825.1_2, PK18353.1, PK15248.1,
PK02291.3_2, PK28024.1, PK27231.1, PK25155.1_3, PK18194.1_3, PK03018.1, PK26093.1_3, PK09318.1_3, PK15324.1, PK11238.1, PK00083.1, PK27294.1, PK19826.2_2, PK27040.1, PK02673.1_2, PK08389.1, PK18393.1_2, PK21685.1_3, PK12896.1, PK15834.2_3, PK04481.1_2, PK11965.2_3, PK03372.2, PK13413.1, PK24075.1,
PK01931.1_2, PK11254.1_2, PK02954.1_2, PK16136.2, PK26459.1, PK16951.1_6, PK08695.1, PK03314.1_2, PK02003.1_3, PK23168.1, PK07287.1_2, PK01146.2_3, PK25778.1, PK05571.1, PK22480.1_3, PK21940.1, PK04829.2, PK27675.1, PK28221.1, PK27931.1, PK14968.1_2, PK00795.1, PK09517.1, PK06248.1_4, PK12630.1_4,
PK27671.1, PK06694.1_2, PK03200.1_2, PK12851.1, PK19145.2_10, PK28125.1_2, PK27259.1, PK14897.1, PK18649.1, PK15195.2_2, PK18600.1_4, PK01144.1, PK06155.1, PK13658.1_2, PK00202.6, PK08895.1, PK03679.1_2, PK26775.1_2, PK12752.1_4, PK19826.2_3, PK02536.1, PK28016.1, PK29616.1, PK09976.1_2, PK13566.4,
PK13161.2, PK20185.1_2, PK19929.6, PK05999.1_2, PK17716.1_3, PK15492.1_2, PK08190.1_2, PK22750.1, PK00926.1, PK17343.1_2, PK13921.1, PK02102.1, PK12951.1, PK28418.1_70, PK15535.1_3, PK16189.1_2, PK11805.1_4, PK22754.1_3, PK17941.1, PK09801.1_6, PK22056.1_3, PK07560.1_3, PK00364.1, PK15821.1_2, PK12152.1,
PK21175.1, PK05537.1_2, PK19652.1, PK24310.1_4, PK08614.1, PK23135.1, PK13070.2, PK07214.2_2, PK19145.2_2, PK24568.1, PK00211.2_3, PK07086.1_5, PK11450.1, PK14530.2_2, PK03447.1, PK13561.2_2, PK27295.1_3, PK05810.1_2, PK18457.1, PK21411.1_2, PK02787.1_6, PK18617.1_3, PK19982.1_5, PK15213.1_2, PK00630.1_2,
PK15255.1_2, PK10916.2, PK03281.1, PK25340.1, PK20408.1_2, PK23019.1_2, PK24384.1_4, PK21601.1, PK08516.1_3, PK13245.1_2, PK16291.1_2, PK13431.3, PK02242.1_2, PK07993.1_5, PK07216.1_4, PK22229.1_2, PK23466.1_2, PK29141.1_2, PK29659.1, PK03558.2, PK28796.1, PK03414.1_2, PK24630.1_3, PK19145.1_9, PK09942.1_3,
PK19697.2, PK12305.1_2, PK06818.1, PK20032.2_6, PK24767.1, PK05510.1, PK19358.1, PK12813.1, PK14294.1_3, PK04637.2, PK24646.1, PK14599.1_2, PK25828.1_2, PK01760.2, PK14975.1_4, PK03957.1, PK13064.1_3, PK06569.1_3, PK06950.2_2, PK08784.1_2, PK07392.2, PK25954.1, PK29577.1, PK10435.1_2, PK07128.1_2,
PK06870.1, PK00134.1_3, PK09370.1, PK17573.1, PK14381.1, PK04487.1, PK17243.2, PK26141.1, PK11965.1_3, PK18593.1_2, PK06194.1_2, PK19735.1_2, PK07917.1_3, PK14506.1_4, PK28844.1_2, PK05422.1, PK00288.1, PK23491.2_2, PK18860.1_9, PK14319.7, PK04024.1_4, PK11300.1_2, PK25692.1, PK25638.1, PK14273.1_2,
PK25700.1, PK08110.1_2, PK10103.2_3, PK27848.1, PK10574.1_7, PK04919.2, PK14444.1, PK24246.1, PK05678.1_3, PK12607.1, PK24930.1, PK28838.1_2, PK27781.1, PK18016.1_3, PK02031.3, PK15278.1, PK05267.1_2, PK05306.2, PK15013.1, PK14563.1, PK13891.1_5, PK01909.3, PK00005.1, PK29066.1_2, PK11469.2,
PK02219.2, PK23236.1, PK10311.1, PK20862.1, PK23654.1, PK02005.1, PK01560.8, PK11686.1_5, PK02530.1, PK08175.1_4, PK04964.3, PK13468.1, PK19145.2_21, PK05991.1_2, PK19454.1_2, PK01629.1, PK07350.1_10, PK16878.1_3, PK27727.1_4, PK11273.1, PK13195.1, PK00831.5_2, PK25299.1, PK27081.1_2, PK17707.2_34,
PK01367.1, PK07719.1_2, PK18534.1, PK26416.1_2, PK29192.1, PK13801.1, PK00850.1_5, PK02578.1_2, PK07758.1, PK06950.2, PK06273.3_2, PK12158.1_2, PK20512.1_2, PK24970.1_2, PK28617.1, PK08360.3_2, PK09573.1_2, PK02401.3_4, PK17831.2, PK01120.1, PK03609.2, PK00260.1_96, PK19611.1, PK11517.1_4, PK02631.1,
PK02931.1, PK15331.1_2, PK15078.1_3, PK06986.2, PK03327.1, PK29377.1, PK05170.1_3, PK08693.1, PK02677.2_196, PK01042.1_3, PK07820.1_2, PK00630.3, PK01185.1, PK21579.1_2, PK20804.2_2, PK11876.1_2, PK22540.3, PK02428.2, PK13754.1_2, PK16741.1, PK28164.1_3, PK28619.1, PK19064.1_2, PK15776.1_2, PK17707.1_17,
PK08325.1, PK17684.1, PK18065.1, PK18885.1_5, PK12787.1_4, PK17393.2, PK05785.1, PK03347.3_3, PK28659.1, PK14514.2_2, PK10828.1, PK23595.1_4, PK09573.1, PK28336.1, PK04760.1, PK10073.3, PK15270.1_2, PK13632.1_2, PK01255.1_2, PK09414.1, PK28354.1, PK25843.1_2, PK03427.1_4, PK27420.2_3, PK14349.2,
PK03780.1, PK22709.1_2, PK12631.4, PK16895.1_5, PK18658.1_2, PK06750.2_4, PK12772.1_3, PK04167.2, PK24874.1, PK06992.1, PK28387.1, PK00256.5, PK08027.1_4, PK01978.4, PK00053.1_2, PK23387.1_3, PK23013.1, PK02677.2_123, PK21219.1_2, PK03872.3, PK09353.1, PK26524.1, PK07923.1, PK02480.2, PK16668.1_2,
PK02990.5, PK09189.1_2, PK00260.1_47, PK17154.1, PK16359.2_2, PK08942.1_5, PK00560.1_3, PK06515.3_3, PK05238.1, PK04302.1, PK01177.1, PK01755.2, PK16097.1_3, PK06705.1, PK07599.3, PK10983.4_14, PK18028.1, PK09573.1_3, PK22173.1, PK19752.1, PK03736.2_2, PK07336.1_3, PK21377.1_5, PK29327.1, PK25060.1_2,
PK13409.1_2, PK09821.2_3, PK24905.1, PK08692.1, PK29209.1, PK14475.1_4, PK09359.1_3, PK21336.1_6, PK15250.1_2, PK19674.6, PK20216.1, PK18568.1, PK04103.1_2, PK15961.1_2, PK19952.1_3, PK14950.1, PK01128.2, PK03715.1_2, PK25908.1_2, PK18791.1_2, PK07628.1, PK05546.1_2, PK02987.4_64, PK04016.4, PK28715.1,
PK10565.2, PK03851.4_2, PK15229.1, PK13506.3, PK03068.2, PK18797.2_3, PK16970.1, PK08841.1, PK01970.1_16, PK05537.1, PK01812.1_3, PK07029.2, PK04919.2_2, PK10620.8, PK11190.1, PK27256.1_3, PK14548.1_28, PK05048.1, PK07807.2, PK10161.1, PK12133.1_3, PK20173.2_3, PK00011.3_3, PK12212.1, PK06677.1,
PK20109.1_2, PK05558.1_2, PK21838.1, PK14464.1, PK05855.1_4, PK22739.1, PK14699.1, PK01899.1_2, PK02031.3_2, PK15244.1_2, PK29149.1, PK08601.1_2, PK13540.2_2, PK23297.1, PK25910.1_3, PK18484.4_2, PK06581.1, PK16878.1_2, PK11496.2, PK10935.4_5, PK20772.1, PK15345.1, PK14895.1_2, PK22957.1, PK20894.1,
PK17469.1_2, PK05682.2, PK16007.1_3, PK03488.1, PK01763.1_2, PK22605.1_4, PK16227.1, PK09535.1, PK21167.1_2, PK19383.1, PK25299.1_5, PK10072.1_2, PK03302.1_2, PK11328.1, PK02766.1_2, PK07560.1_2, PK20078.1_5, PK12980.1, PK21709.1_2, PK22020.1_2, PK07039.1, PK24330.1, PK03292.1, PK26622.1, PK24073.2,
PK25846.1_3, PK19702.1_2, PK04625.1, PK20730.1, PK09175.1, PK12621.3, PK05011.1, PK05368.1, PK05901.1_2, PK06712.1, PK02931.2, PK23464.2, PK00084.1, PK22446.1, PK20894.1_2, PK09026.1, PK03328.3_2, PK21710.1, PK26333.1_2, PK22634.1_3, PK06606.1, PK04369.1, PK10830.1_3, PK20504.1_2, PK11856.3,
PK11773.1_2, PK11621.1, PK21511.1, PK22502.1, PK01429.2, PK20890.1, PK18798.1, PK08817.1, PK15865.1, PK13826.1, PK18030.1, PK27647.1, PK10742.1, PK18441.2_2, PK07913.1, PK25049.1, PK13632.6_4, PK12425.1, PK06077.1_3, PK09586.1_3, PK18038.1_4, PK23964.1, PK03582.1_2, PK03658.1, PK10798.1,
PK14599.1, PK24176.1, PK02418.3_2, PK04461.1_3, PK21569.1_2, PK22736.2, PK02958.1_2, PK01972.4_2, PK02418.3_3, PK14283.2_4, PK24401.1, PK12050.1_2, PK06030.4, PK25956.1_2, PK10287.3, PK23514.1, PK00305.3, PK15571.1_2, PK27810.1_3, PK21748.1_2, PK29116.1, PK05154.1, PK03449.1_2, PK24166.1, PK08016.2,
PK05861.1_3, PK14872.1_3, PK03223.1, PK21958.2, PK16031.1, PK11213.1_5, PK12652.1, PK13339.1_4, PK01026.2_2, PK02987.2_201, PK13070.1, PK15310.1_4, PK08537.2_2, PK12275.2_2, PK24935.1, PK08977.1, PK11101.1_2, PK21775.1_2, PK04129.1_3, PK00991.1_2, PK07971.1, PK28023.1, PK01379.1, PK11472.2, PK27834.1_3,
PK12350.1, PK15642.2, PK01696.2_2, PK10620.19, PK04876.1, PK07353.1, PK05005.1, PK24750.1_3, PK04189.1_3, PK15469.1, PK11065.1, PK20408.1_3, PK12144.1_2, PK16340.1, PK18296.1, PK07240.1_2, PK22710.1_2, PK22650.2, PK00711.3_3, PK08141.1, PK18791.1_3, PK22245.1_2, PK01956.1_4, PK01848.2_3, PK16377.1_3,
PK00338.1, PK02254.1, PK10620.8_3, PK10211.1, PK02250.1_2, PK08823.1_3, PK18289.1_3, PK24784.1_2, PK17495.2_2, PK10351.1_3, PK21748.1_5, PK00244.2_2, PK08140.1_2, PK05253.1_2, PK08691.1_27, PK06828.1, PK26042.1, PK15081.1, PK03166.1_2, PK12217.2, PK10763.1, PK12264.4_3, PK02677.2_104, PK01269.1_3, PK29447.1_2,
PK02907.1_3, PK27654.1, PK07392.1, PK19725.1, PK26353.1, PK25724.1, PK16735.10, PK26479.1, PK05855.1_5, PK09181.1, PK25424.1_2, PK01970.3_9, PK11013.1_9, PK02596.1, PK07900.1_5, PK09096.1_2, PK26637.1_3, PK19133.1, PK03200.2_2, PK03948.1_2, PK11683.1, PK03307.2_4, PK04016.3, PK27494.1_3, PK29389.1_5,
PK02939.1, PK09605.1_2, PK01620.1, PK05034.1, PK18832.1, PK09293.1_3, PK28595.1, PK22156.1, PK00833.1_2, PK10759.1, PK17024.2_2, PK08300.1, PK22644.1_3, PK05004.1_4, PK20739.1, PK23346.1_3, PK22897.1_2, PK29213.1, PK15499.1, PK07932.1, PK25677.1, PK04779.1_3, PK11037.3_3, PK02030.1, PK02226.1_2,
PK26946.1_3, PK07189.1_12, PK27142.1, PK02710.1, PK11938.1_4, PK05367.1, PK01909.4, PK00370.2_2, PK01202.3, PK26337.2_2, PK16744.1, PK20055.1, PK01681.2_3, PK11914.1, PK03838.2_5, PK10052.3, PK27347.1, PK11610.2, PK13430.1_2, PK20774.1, PK19185.1, PK05871.1_3, PK28001.1_3, PK03600.2, PK29614.1_4,
PK02903.1_3, PK05535.1_3, PK00663.1_4, PK04995.1, PK18701.1, PK07213.2_2, PK13985.7_2, PK10072.1, PK17315.1, PK23917.1, PK29298.1_2, PK04817.1, PK19225.1, PK18689.1, PK13112.1_2, PK19629.1, PK20706.1, PK28306.1, PK16886.1_3, PK08654.1_4, PK27228.1, PK29311.1_2, PK15571.1, PK03541.1_4, PK15659.1,
PK12834.1_9, PK15040.1_2, PK27776.1, PK19145.2_4, PK05507.2_3, PK08900.2_2, PK14698.2, PK04578.1_3, PK17994.1_3, PK05777.1_3, PK29061.1_2, PK27288.1_2, PK26133.1, PK03609.1_2, PK01792.1, PK10837.1, PK23441.1, PK03422.1, PK15193.1, PK14535.1, PK01859.2, PK07939.1, PK27954.1_2, PK14929.1, PK12167.1,
PK02710.2_4, PK26871.1, PK26001.1, PK23982.1_4, PK25981.1, PK06023.1, PK11951.2_3, PK04991.2, PK18022.1, PK13573.4, PK05794.1, PK24603.1, PK21012.1, PK04314.1_2, PK28283.1, PK02667.1_3, PK24825.1, PK13328.1, PK03049.1_2, PK21225.1, PK06401.1_2, PK09740.1_2, PK28425.1_2, PK09861.1_23, PK19414.1,
PK25184.1, PK00130.1_3, PK00670.2, PK10830.1_2, PK14086.2, PK22371.2_2, PK15809.1, PK26767.1, PK18387.1, PK02898.4, PK04381.2_4, PK06624.1, PK14819.3, PK21164.1, PK08661.1, PK03457.1, PK03487.1_2, PK04605.1_2, PK07811.1_2, PK10323.1_2, PK04132.1, PK01297.1_3, PK19986.2, PK09142.2, PK23864.1_3,
PK28425.1, PK03634.1_2, PK18034.1, PK04105.1, PK03630.1_3, PK27910.1_3, PK09091.1, PK04187.1, PK08618.1, PK20811.1, PK23416.1, PK08777.1, PK17785.1, PK23409.1_2, PK20154.1_3, PK19141.1, PK22777.1, PK08016.2_2, PK22818.1_3, PK02391.1_2, PK12423.2_3, PK07358.1_2, PK02381.1_5, PK00168.1_2, PK01023.4_3,
PK13595.1, PK27070.1_458, PK24853.1_2, PK13125.1, PK06071.1, PK12884.1_4, PK21290.1_3, PK17561.2, PK18797.1_6, PK00814.1, PK10656.2_2, PK00416.1, PK24318.1_2, PK01638.1, PK02789.1_2, PK25367.1_2, PK19469.1, PK11281.4_2, PK06533.1_2, PK29501.1, PK06908.1_2, PK18157.1, PK06825.1, PK14279.1, PK08955.1_2,
PK07706.2_2, PK10339.1, PK22016.1_2, PK09001.1_5, PK24416.1_2, PK00421.1_2, PK03838.2_2, PK26371.1_2, PK23130.1, PK21918.1, PK09753.1_3, PK21970.1_2, PK15060.1, PK17163.1, PK21952.1_9, PK04823.1_3, PK04251.1, PK16313.1, PK15136.1_2, PK15266.1_2, PK19090.1, PK03734.1, PK01682.3, PK07719.1, PK09293.1_2,
PK13985.7, PK05672.1, PK23363.2, PK03128.1, PK29419.1, PK14905.1, PK03772.1_3, PK12974.1_2, PK20323.1, PK28766.1, PK12988.1, PK16329.1_2, PK00405.1_2, PK19234.1, PK03268.1_3, PK26905.1, PK17428.2, PK04272.1_6, PK27070.1_344, PK11105.1, PK09792.2, PK15304.2, PK22697.1_4, PK22391.1, PK25879.1,
PK28534.1, PK15607.3_2, PK03632.4, PK16689.1, PK20504.1, PK24321.1_3, PK07763.1, PK08840.1_3, PK15056.1, PK05459.1_2, PK24210.1_4, PK14808.1, PK16826.1_2, PK15795.1, PK16299.1_239, PK24862.1_2, PK26948.1, PK27033.1, PK20880.1, PK15923.1, PK20737.1, PK11322.1_2, PK16703.1, PK01970.3_16, PK21788.1_2,
PK00630.6, PK07113.1_7, PK09536.1, PK20770.1, PK10163.1, PK29606.1, PK18243.1, PK14278.1_5, PK25141.1_2, PK28844.1, PK19592.1_3, PK02672.1_3, PK10393.1_2, PK03307.1_3, PK27561.1_2, PK24263.1_2, PK11018.1_43, PK13007.1_2, PK24065.1, PK15058.1_2, PK19406.1_2, PK16509.1, PK00035.1, PK01297.1_2, PK04481.1_9,
PK26910.1, PK01014.1, PK23952.1, PK05103.4, PK16309.1, PK05053.1_2, PK23633.1, PK13667.1_3, PK15659.1_2, PK07223.1, PK09646.1, PK08762.1_2, PK12823.1_2, PK05103.1, PK15462.2_2, PK11281.1_2, PK03403.1_4, PK05679.5_2, PK08537.2, PK12528.1_2, PK14181.1_3, PK06729.1_4, PK02678.1_3, PK15908.1_3, PK06533.1,
PK21495.1_4, PK05886.2, PK01202.1_4, PK10246.1_3, PK00104.2_3, PK02119.1, PK13621.1, PK00244.1_5, PK06614.4_87, PK22623.1, PK21692.1, PK05924.3_2, PK02065.1, PK16925.1_4, PK12159.1_4, PK06803.1_3, PK05487.1, PK21109.1, PK16035.1_2, PK24608.2, PK26449.1, PK06425.1_3, PK11771.2_2, PK03555.1, PK01844.1_9,
PK20213.1_2, PK26354.1, PK07568.1_3, PK01950.1_2, PK05071.1, PK09994.1, PK14070.1_4, PK06445.1_3, PK10367.2_2, PK24693.1_3, PK14555.1_2, PK12026.1_2, PK08573.1_4, PK09366.1, PK07904.1, PK21086.1, PK02677.2_125, PK00256.7, PK02868.1_3, PK09142.3, PK15608.1_2, PK09427.1_3, PK03185.1_5, PK00092.1, PK06671.1_2,
PK07874.2, PK07353.2_2, PK18754.2, PK07688.3_3, PK09529.1, PK18383.1_3, PK02925.1, PK29423.1_3, PK13339.2_3, PK07387.1, PK20663.1_3, PK13342.1, PK22930.1_2, PK04239.1_3, PK14262.1, PK13916.1, PK28195.1_3, PK07582.1_2, PK16299.1_8, PK06764.1_2, PK12657.3_2, PK19711.1_3, PK16985.1_4, PK00011.1, PK18389.1,
PK00914.1, PK27250.1, PK16116.1_2, PK12926.1, PK00228.5, PK26403.1_5, PK05246.1_2, PK06712.2_2, PK04408.1_3, PK19784.1, PK08355.1, PK13588.1, PK13747.3, PK19429.1, PK09146.1_2, PK05400.5, PK26067.1_2, PK26359.1_2, PK06301.1_3, PK00841.1_2, PK17476.1_2, PK18146.1, PK09323.1, PK00216.2_2, PK11507.1_3,
PK24376.1, PK23004.2_3, PK00912.1_2, PK09822.1_2, PK18430.1_2, PK07832.4_2, PK01429.3_2, PK24713.1_2, PK14827.1, PK10445.1, PK12905.1, PK02684.3_3, PK20814.1_5, PK22405.1, PK07596.1, PK10094.2, PK18935.1, PK15972.1, PK08264.1, PK05684.1, PK19173.3_59, PK24226.1, PK08537.1_2, PK13035.2_4, PK05291.1,
PK21041.1, PK07025.1_2, PK00189.1_2, PK10214.2, PK12897.1_3, PK08900.1_3, PK17147.1_3, PK22020.1, PK07660.5, PK10103.2, PK28510.1_2, PK11056.1, PK20542.1_2, PK07223.1_3, PK24233.1, PK24384.1_2, PK28831.1, PK05962.1_2, PK03633.1, PK28776.1, PK00260.1_185, PK01119.1_2, PK09605.1, PK17897.1, PK01159.1,
PK29567.1_5, PK22337.1, PK14317.1, PK01722.1_3, PK11999.1, PK01138.1_3, PK07993.3_2, PK23522.1_3, PK10196.2, PK14319.1, PK01347.1_5, PK24053.1, PK13956.1, PK19512.1_2, PK28258.1, PK22273.1, PK27882.1, PK21410.1, PK14077.1, PK26691.1, PK01937.1, PK12723.1, PK17926.1, PK10094.1, PK26713.1_2,
PK01850.1_2, PK18043.1, PK04265.2_2, PK27727.1_2, PK04057.1_2, PK07637.1_2, PK07844.1, PK15128.1, PK22424.1_4, PK12978.1, PK04115.1, PK05125.1, PK21097.1_2, PK22928.1_3, PK06269.1_2, PK27113.1_2, PK11991.2, PK19364.2_2, PK13148.1, PK22518.1, PK07181.1, PK10682.1_7, PK00039.14, PK16897.1_2, PK09321.1,
PK20177.1, PK28418.1_86, PK10052.1_4, PK10454.1, PK03421.1, PK19521.1, PK03360.1, PK16735.7, PK09076.1_2, PK29153.1, PK10396.1_2, PK10746.4_2, PK26884.1, PK25516.1, PK24229.1_2, PK08434.1, PK12756.1, PK01618.2, PK07271.1_2, PK17510.1_2, PK23041.1_2, PK26247.1, PK19831.1, PK10279.1, PK00075.1_2,
PK00136.1_4, PK14644.1, PK16377.1_2, PK03200.1, PK24647.2_2, PK11476.1, PK00997.1_2, PK10008.1, PK28522.1, PK01927.1_5, PK17457.1, PK05962.1, PK14530.1, PK24339.1, PK08601.1, PK09017.1, PK05294.3_4, PK15486.1, PK29520.1, PK10001.1_2, PK09733.1_2, PK00854.1_2, PK14622.1_2, PK03938.1, PK16906.1_6,
PK15782.1, PK20772.1_2, PK03321.1_2, PK03242.3_2, PK04997.1_5, PK11767.1, PK09146.1, PK01970.3_15, PK01228.4, PK25626.1_2, PK16562.1, PK29550.1_3, PK07026.1, PK02614.1, PK25049.1_2, PK08753.1_2, PK06763.1_2, PK19500.1, PK16138.3, PK04757.1, PK28540.1, PK03659.1, PK25805.1, PK11829.1_2, PK15279.1,
PK16095.2, PK21877.1_3, PK01291.2, PK11979.1, PK06273.2_3, PK02368.1_2, PK19768.1_2, PK23136.1_3, PK16333.1_2, PK11302.1, PK02689.3, PK03686.1, PK27068.1, PK12152.1_3, PK10499.1, PK26163.1, PK01208.2_3, PK02383.2_2, PK15928.2, PK26062.1, PK12092.1_4, PK23766.2, PK18860.2, PK12791.1_2, PK12274.1_3,
PK20677.1, PK19768.1_4, PK22357.1_2, PK05013.2_2, PK26014.1, PK18873.1_4, PK24275.1, PK04984.1, PK03817.1, PK01552.1_2, PK14848.1_4, PK05693.1, PK16557.1_2, PK15310.1_2, PK04007.1_3, PK13257.1, PK02856.1_2, PK02149.2, PK09392.2, PK17502.1_2, PK09244.1, PK02091.1, PK08461.1, PK25172.1, PK05537.1_3,
PK10667.1_2, PK05089.1, PK02339.4, PK26910.1_3, PK12273.2, PK11211.1, PK21509.1, PK18198.1_2, PK04562.1_2, PK19712.1, PK28187.1, PK05856.2, PK25258.1, PK03219.2, PK29624.1_4, PK13269.2_2, PK03401.1, PK16480.1_5, PK01197.1_5, PK11942.1_2, PK12651.2_2, PK14137.1_2, PK05754.1_2, PK04336.2, PK24476.1,
PK05409.1, PK10747.1_2, PK26467.1, PK01340.2, PK01125.1_2, PK02649.1_4, PK07077.1, PK01587.1_5, PK02394.1, PK23555.1_3, PK15525.2, PK03978.2, PK03664.1_4, PK02372.4_2, PK16704.1, PK18935.1_2, PK02530.1_2, PK09383.1, PK22663.1_2, PK16506.1_2, PK15823.1_2, PK10230.1, PK07681.1, PK05396.1_2, PK05570.2,
PK03586.2_2, PK21151.1, PK21591.1_2, PK20710.1, PK09355.1_4, PK22880.1, PK03173.1_2, PK06448.1, PK03107.6, PK03185.1_7, PK26727.1, PK25183.1_2, PK15108.1_2, PK15853.1, PK05555.5, PK08669.1_2, PK09082.1, PK08738.1, PK19362.1, PK02480.1, PK10944.1, PK26486.1, PK10135.1_3, PK26078.1_4, PK16185.1,
PK06015.2_2, PK22358.2, PK05492.1, PK20818.1_4, PK07296.1, PK04001.2_2, PK02495.1, PK23661.1, PK07431.1, PK12912.9, PK13471.1_2, PK14825.2, PK13749.10, PK10836.1_3, PK00501.1, PK12172.1, PK08673.1, PK18038.1, PK06232.2_3, PK10288.1_2, PK03436.2, PK06287.2, PK15642.1_5, PK13737.1, PK12825.1,
PK07450.3_2, PK23299.1_32, PK16801.1, PK03051.1, PK20631.1, PK01028.14, PK08263.1, PK10746.4, PK04118.2, PK25100.1_2, PK10781.2, PK06246.2_3, PK07569.2, PK08357.1, PK02744.1_2, PK26221.1, PK22917.1, PK16346.1, PK21935.1, PK29642.1, PK12132.13, PK08232.1, PK23536.1, PK15949.1_5, PK18044.1,
PK25357.2, PK24864.1_2, PK15744.1, PK06958.1, PK28015.1, PK07483.1, PK10935.4_4, PK22177.1, PK05917.4, PK10565.2_2, PK16906.2_3, PK01764.1_3, PK05476.1_6, PK14860.1, PK09932.1_2, PK10718.1_3, PK14277.1, PK28848.1_2, PK13447.2, PK16261.1, PK11215.1_2, PK05303.5, PK25932.1_2, PK07889.1, PK21520.1_2,
PK14766.1_3, PK05209.1_2, PK08504.1, PK11037.1_2, PK13179.1, PK08250.3, PK04074.1, PK09510.1, PK07214.2, PK26334.1, PK26644.1, PK24547.1, PK00838.1_6, PK06225.2, PK15480.1_3, PK15778.1_7, PK04356.2, PK06558.1_2, PK15758.1, PK14706.1, PK13678.1, PK03414.1, PK13015.1, PK17428.1_16, PK16761.2_3,
PK16440.1, PK15606.1_11, PK03736.1_2, PK10001.1, PK20658.1, PK03987.1_2, PK09445.1, PK03409.1_2, PK03314.1, PK22111.1, PK10614.1, PK04497.1_4, PK13577.1, PK02987.2_56, PK03193.1, PK01956.1_2, PK12179.1_3, PK11395.1, PK07425.1, PK11483.1_3, PK05306.1, PK01898.1_2, PK01469.1_2, PK06087.3, PK17130.1_3,
PK03660.1_2, PK12697.1, PK02856.1, PK13109.1, PK15019.1_2, PK10455.1_4, PK21148.1_3, PK17707.1_25, PK07293.2, PK18634.1_3, PK19364.2, PK11328.1_2, PK21484.1, PK13215.1_2, PK20985.1, PK22325.1, PK14548.1_11, PK04846.1_2, PK10836.7, PK21569.1, PK11961.1, PK17872.1_3, PK18927.1_2, PK03200.1_5, PK20112.1,
PK04272.1_5, PK13978.1_3, PK02999.2, PK05840.1, PK04822.1, PK05852.1, PK04016.1, PK20213.1, PK19145.1_10, PK12581.1_2, PK29846.1, PK26111.1, PK23526.1, PK28399.1, PK18152.1_2, PK19145.1_4, PK14190.1, PK12662.1, PK02544.1_2, PK05324.2, PK01896.1_2, PK14051.2, PK26543.1, PK21337.1, PK03456.2,
PK13064.3_2, PK15250.2_2, PK04162.1_2, PK05832.1_2, PK03132.1_2, PK00313.1, PK08101.1_2, PK13219.1, PK18733.1, PK28758.1_4, PK09790.1_3, PK19714.2, PK13398.1, PK09204.1, PK24615.2, PK12817.1, PK28790.1_2, PK03515.1, PK11601.1, PK02908.1_2, PK06163.1, PK16299.1_361, PK17612.1_2, PK25009.1, PK15345.1_2,
PK08886.1, PK09256.1, PK15642.1_4, PK16593.1, PK20778.1, PK29839.1_3, PK14327.4, PK26152.1, PK09703.1_2, PK06777.1, PK08110.1, PK00043.1_3, PK08587.1_2, PK02368.2, PK00344.2_2, PK26614.1, PK06563.2, PK14861.1_2, PK18104.1, PK11261.2_2, PK28418.1_15, PK10083.2_2, PK18708.3, PK13649.1_5, PK00286.1_3,
PK13806.1_2, PK04759.3_2, PK04078.1, PK02506.2, PK27094.1, PK04271.1, PK02393.4_2, PK26485.1, PK29264.1, PK01204.1, PK08911.1, PK22017.1, PK26397.1, PK27372.1_2, PK13974.1_4, PK08864.1, PK10049.1_4, PK09337.1_2, PK26026.1, PK04318.1, PK06488.1, PK03568.1, PK14380.1, PK29816.1, PK21566.1,
PK26233.1_2, PK16548.1, PK03182.1, PK01633.1_7, PK06117.5, PK01631.1_2, PK18758.1_2, PK19546.1_2, PK20027.1, PK11471.1, PK02291.2_2, PK01752.1_3, PK25844.1, PK02378.1_2, PK04876.1_2, PK29156.1, PK22127.1_2, PK18471.1_3, PK18681.1_2, PK05071.1_2, PK01261.1, PK09907.1, PK20738.1_2, PK18495.1, PK22558.1,
PK04248.2, PK21687.3_3, PK22296.1_2, PK04206.1, PK17445.3, PK09019.1_3, PK26777.1_3, PK28232.1, PK06383.1, PK08035.1, PK10319.1_3, PK21937.1, PK09285.1_2, PK26365.2, PK07016.1_3, PK05652.3_3, PK17292.1, PK09821.1, PK19419.2_3, PK00011.2_3, PK06040.1, PK23750.1_2, PK16813.1_2, PK11222.1_2, PK07894.1_2,
PK17092.1_4, PK04750.1, PK15133.1_3, PK11450.1_2, PK05542.1_2, PK02522.1_3, PK21188.2_2, PK09274.1, PK09021.2, PK22119.1_2, PK29331.1_3, PK07644.2, PK21394.1, PK25340.1_3, PK02350.2_2, PK08840.1_2, PK10584.2, PK07966.1, PK29837.1, PK04488.1, PK02347.1_3, PK02117.1, PK05659.2, PK00085.1, PK27093.1_4,
PK15746.1, PK10111.1, PK21099.1, PK15812.1_2, PK10526.1_3, PK08072.1, PK19016.1_2, PK03359.1, PK17924.1_4, PK18533.1, PK03202.1, PK19145.1_23, PK11777.1, PK14043.2, PK02418.3, PK07027.2, PK11493.1_2, PK14233.1_2, PK13280.3_3, PK07106.1_2, PK22558.1_2, PK03239.3_3, PK07350.1_7, PK07067.1, PK09373.1

Regulon: PK20317.1 targets
